Organism: Salicibibacter kimchii. Proteins placed by automatic annotation (unreviewed entries).

Sub-pathway: dimethylallyl diphosphate from (2E)-4-hydroxy-3-methylbutenyl diphosphate
Step 1 of 1: 4-hydroxy-3-methylbut-2-enyl diphosphate reductase (EC 1.17.7.4). Genes: ispH (DT065_00835, A0A345BUS7)
  dimethylallyl diphosphate + 2 oxidized [2Fe-2S]-[ferredoxin] + H2O = (2E)-4-hydroxy-3-methylbut-2-enyl diphosphate + 2 reduced [2Fe-2S]-[ferredoxin] + 2 H(+) [RHEA:24825]
  isopentenyl diphosphate + 2 oxidized [2Fe-2S]-[ferredoxin] + H2O = (2E)-4-hydroxy-3-methylbut-2-enyl diphosphate + 2 reduced [2Fe-2S]-[ferredoxin] + 2 H(+) [RHEA:24488]

Pathway: dimethylallyl diphosphate biosynthesis (isoprenoid biosynthesis) in Salicibibacter kimchii.
